Protein neddylation in Magnaporthiopsis poae ATCC 64411

Class: Protein modification. Proteins placed by automatic annotation (unreviewed entries).

Other members. Genes: MAPG_04992 (A0A0C4DY81), MAPG_11840 (A0A0C4EGB0)
